Organism: Paxillus involutus ATCC 200175. Proteins placed by automatic annotation (unreviewed entries).

Sub-pathway: CO(2) and NH(3) from urea (urease route)
Step 1 of 1: urease (EC 3.5.1.5). Genes: PAXINDRAFT_82302 (A0A0C9SUK9)
  urea + 2 H2O + H(+) = hydrogencarbonate + 2 NH4(+) [RHEA:20557]

Pathway: urea degradation (nitrogen metabolism) in Paxillus involutus ATCC 200175.
